DTTP biosynthesis in Aliiroseovarius pelagivivens

Class: Pyrimidine metabolism. Proteins placed by automatic annotation (unreviewed entries).

Member: thymidylate synthase (FAD) (EC 2.1.1.148). Genes: thyX (ALP8811_01746, A0A2R8AL19)
  dUMP + (6R)-5,10-methylene-5,6,7,8-tetrahydrofolate + NADPH + H(+) = dTMP + (6S)-5,6,7,8-tetrahydrofolate + NADP(+) [RHEA:29043]
